Organism: Flavivirga aquatica. Proteins placed by automatic annotation (unreviewed entries).

Sub-pathway: N-formimidoyl-L-glutamate from L-histidine
Step 1 of 3: histidine ammonia-lyase (EC 4.3.1.3). Genes: A8C32_00195 (A0A1E5TBK7)
  L-histidine = trans-urocanate + NH4(+) [RHEA:21232]
Step 2 of 3: urocanate hydratase (EC 4.2.1.49). Genes: A8C32_00200 (A0A1E5TBM8)
  4-imidazolone-5-propanoate = trans-urocanate + H2O [RHEA:13101]
Step 3 of 3: imidazolonepropionase (EC 3.5.2.7). Genes: hutI (A8C32_00205, A0A1E5TBK4)
  4-imidazolone-5-propanoate + H2O = N-formimidoyl-L-glutamate [RHEA:23660]

Pathway: L-histidine degradation into L-glutamate (amino-acid degradation) in Flavivirga aquatica.
